One subsystem of EMBL GEMs Buchnera aphidicola Cinara pseudotaxifoliae BCipseudotaxifoliae, a genome-scale metabolic model of Buchnera aphidicola Cinara pseudotaxifoliae BCipseudotaxifoliae: 3 reactions.
The model file names no subsystems; reactions are grouped by the subsystem or pathway that their identifiers have in BiGG, VMH, KEGG or MetaCyc, so a group may be only a fragment of its pathway.

1. Mevalonate kinase  ctp, EC 2.7.1.36
   CTP + R Mevalonate -> CDP + H+ + R 5 Phosphomevalonate  (cytosol)

2. Phosphomevalonate kinase, EC 2.7.4.2
   ATP + R 5 Phosphomevalonate -> ADP + R 5 Diphosphomevalonate  (cytosol)

3. Diphosphomevalonate decarboxylase, EC 4.1.1.33
   ATP + R 5 Diphosphomevalonate -> ADP + CO2 + Isopentenyl diphosphate + Phosphate  (cytosol)

Subsystem: Sterol Biosynthesis